Malonyl-CoA biosynthesis in Rhizobium etli

Class: Lipid metabolism. Proteins placed by automatic annotation (unreviewed entries).

Sub-pathway: malonyl-CoA from acetyl-CoA
Step 1 of 1: acetyl-CoA carboxytransferase (EC 2.1.3.15). Genes: accD (Q5VAN7)
  N(6)-carboxybiotinyl-L-lysyl-[protein] + acetyl-CoA = N(6)-biotinyl-L-lysyl-[protein] + malonyl-CoA [RHEA:54728]
